One subsystem of EMBL GEMs Novosphingobium lindaniclasticum LE124, a genome-scale metabolic model of Novosphingobium lindaniclasticum LE124: 12 reactions and 5 genes.
The model file names no subsystems; reactions are grouped by the subsystem or pathway that their identifiers have in BiGG, VMH, KEGG or MetaCyc, so a group may be only a fragment of its pathway.

- 2 Undecaprenyl-diphospho-N-acetylmuramoyl-(N-acetylglucosamine)-L-ala-D-glu-meso-2,6-diaminopimeloyl-D-ala-D-ala [cytosol] -> 2 H+ [cytosol] + 2 Undecaprenyl diphosphate [cytosol] + Two linked disacharide pentapeptide murein units (uncrosslinked, middle of chain) [periplasm]. Murein polymerizing transglycosylase, encoded by WP_021232435.1 or WP_021233561.1 or WP_021235815.1.
- Two linked disacharide pentapeptide murein units (uncrosslinked, middle of chain) -> D-Alanine + Two disacharide linked murein units, pentapeptide crosslinked tetrapeptide (A2pm->D-ala) (middle of chain) in the periplasm. Murein crosslinking transpeptidase 1A:(A2pm->D-ala) (periplasm), encoded by WP_021232435.1.
- H2O + Two disacharide linked murein units, pentapeptide crosslinked tetrapeptide (A2pm->D-ala) (middle of chain) -> D-Alanine + Two disacharide linked murein units, tetrapeptide corsslinked tetrapeptide (A2pm->D-ala) (middle of chain) in the periplasm. Murein D,D-carboxypeptidase (murein5px4p) (periplasm) (EC 3.4.16.4), encoded by WP_021232674.1.
- Two linked disacharide pentapeptide murein units (uncrosslinked, middle of chain) -> D-Alanyl-D-alanine + Two disacharide linked murein units, pentapeptide corsslinked tripeptide (A2pm->A2pm) (middle of chain) in the periplasm. Murein crosslinking transpeptidase 1B:(A2pm->A2pm) (periplasm), no gene assigned.
- H2O + Two linked disacharide pentapeptide murein units (uncrosslinked, middle of chain) -> D-Alanine + Two linked disacharide pentapeptide and tetrapeptide murein units (uncrosslinked, middle of chain) in the periplasm. Murein D,D-carboxypeptidase (murein5p5p) (periplasm) (EC 3.4.16.4), encoded by WP_021232674.1.
- H2O + Two linked disacharide pentapeptide and tetrapeptide murein units (uncrosslinked, middle of chain) -> D-Alanine + Two linked disacharide tetrapeptide murein units (uncrosslinked, middle of chain) in the periplasm. Murein D,D-carboxypeptidase (murein5p4p) (periplasm) (EC 3.4.16.4), encoded by WP_021232674.1.
- H2O + Two linked disacharide pentapeptide murein units (uncrosslinked, middle of chain) -> D-Alanyl-D-alanine + Two linked disacharide pentapeptide and tripeptide murein units (uncrosslinked, middle of chain) in the periplasm. Murein L,D-carboxypeptidase (murein5p5p) (periplasm) (EC 3.4.17.13), no gene assigned.
- H2O + Two linked disacharide pentapeptide and tripeptide murein units (uncrosslinked, middle of chain) -> D-Alanine + Two linked disacharide tetrapeptide and tripeptide murein units (uncrosslinked, middle of chain) in the periplasm. Murein D,D-carboxypeptidase (murein5p3p) (periplasm) (EC 3.4.16.4), encoded by WP_021232674.1.
- H2O + Two linked disacharide tetrapeptide and tripeptide murein units (uncrosslinked, middle of chain) -> D-Alanine + Two linked disacharide tripeptide murein units (uncrosslinked, middle of chain) in the periplasm. Murein L,D-carboxypeptidase (murein4p3p) (periplasm) (EC 3.4.17.13), no gene assigned.
- Undecaprenyl-diphospho-N-acetylmuramoyl-(N-acetylglucosamine)-L-ala-D-glu-meso-2,6-diaminopimeloyl-D-ala-D-ala [cytosol] + Two linked disacharide pentapeptide murein units (uncrosslinked, middle of chain) [periplasm] -> H+ [cytosol] + Undecaprenyl diphosphate [cytosol] + Three linked disacharide pentapeptide murein units (uncrosslinked, middle of chain) [periplasm]. Murein polymerizing transglycosylase 2 (three linked units), encoded by WP_031342864.1.
- Three linked disacharide pentapeptide murein units (uncrosslinked, middle of chain) -> 2 D-Alanine + Three disacharide linked murein units (pentapeptide crosslinked tetrapeptide (A2pm->D-ala) tetrapeptide corsslinked tetrapeptide (A2pm->D-ala)) (middle of chain) in the periplasm. Murein crosslinking transpeptidase 1A:(A2pm->D-ala) (periplasm), encoded by WP_021232435.1.
- H2O + Three disacharide linked murein units (pentapeptide crosslinked tetrapeptide (A2pm->D-ala) tetrapeptide corsslinked tetrapeptide (A2pm->D-ala)) (middle of chain) -> D-Alanine + Three disacharide linked murein units (tetrapeptide crosslinked tetrapeptide (A2pm->D-ala) & tetrapeptide corsslinked tetrapeptide (A2pm->D-ala)) (middle of chain) in the periplasm. Murein D,D-carboxypeptidase (murein5px4px4p) (periplasm) (EC 3.4.16.4), encoded by WP_021232674.1.

Subsystem: Murein Biosynthesis